Organism: Galdieria sulphuraria
Source: MapMan bin assignment (Mercator4 X4, Ensembl Plants 39)

Genes assigned to this bin (1):
- Gasu_61420 (60S ribosomal protein L18Ae)

MapMan bin: Protein biosynthesis > cytosolic ribosome > large subunit (LSU) > LSU proteome component > RPL18a component
Identifier: 17.1.1.1.19
Parent bin: Protein biosynthesis > cytosolic ribosome > large subunit (LSU) > LSU proteome component
